(R)-mevalonate degradation in Virgibacillus indicus

Class: Metabolic intermediate metabolism. Proteins placed by automatic annotation (unreviewed entries).

Sub-pathway: (S)-3-hydroxy-3-methylglutaryl-CoA from (R)-mevalonate
Step 1 of 1: hydroxymethylglutaryl-CoA reductase (EC 1.1.1.88). Genes: CIL03_16940 (A0A265N659)
  (R)-mevalonate + 2 NAD(+) + CoA = (3S)-3-hydroxy-3-methylglutaryl-CoA + 2 NADH + 2 H(+) [RHEA:14833]
